Glycogen biosynthesis in Muricoccus nepalensis

Class: Glycan biosynthesis. Proteins placed by automatic annotation (unreviewed entries).

Member: glucose-1-phosphate adenylyltransferase (EC 2.7.7.27). Genes: glgC (EAH89_21840, A0A502FJ42)
  alpha-D-glucose 1-phosphate + ATP + H(+) = ADP-alpha-D-glucose + diphosphate [RHEA:12120]
Member: starch synthase (EC 2.4.1.21). Genes: glgA (EAH89_21835, A0A502FIE1)
  [(1->4)-alpha-D-glucosyl](n) + ADP-alpha-D-glucose = [(1->4)-alpha-D-glucosyl](n+1) + ADP + H(+) [RHEA:18189]
Other members. Genes: glgB (EAH89_03205, A0A502GF82)
